Lipid metabolism > glycerolipid biosynthesis > phosphatidate > lyso-glycerophospholipid acyltransferase
Helianthus annuus, MapMan bin assignment (PLAZA 5.0)

Identifier: 5.2.1.5
Parent bin: Lipid metabolism > glycerolipid biosynthesis > phosphatidate

Genes assigned to this bin (1):
- HanXRQChr09g0258991
